EMBL GEMs Lactobacillus parafarraginis DSM 18390 JCM 14109: 4 hydroxyphenylacetate catabolism
Organism: Lactobacillus parafarraginis DSM 18390 JCM 14109
6 reactions and 1 gene.
The model file names no subsystems; reactions are grouped by the subsystem or pathway that their identifiers have in BiGG, VMH, KEGG or MetaCyc, so a group may be only a fragment of its pathway.

1. 4 hydroxyphenylacetate 3 monooxygenase FADH2, EC 1.14.14.9
   Flavin adenine dinucleotide reduced + O2 + 4-Hydroxyphenylacetate => Flavin adenine dinucleotide oxidized + H2O + 3-4-Dihydroxyphenylacetate  (cytosol)

2. 3 4 dihydroxyphenylacetate 2 3 dioxygenase, EC 1.13.11.15
   O2 + 3-4-Dihydroxyphenylacetate => H+ + 2-Hydroxy-5-carboxymethylmuconate-Semialdehyde  (cytosol)

3. 5 carboxymethyl 2 hydroxymuconate delta isomerase, EC 5.3.3.10
   5-Carboxymethyl-2-hydroxymuconate => 5-Carboxy-2-oxohept-3-enedioate  (cytosol)

4. 5 carboxy 2 oxohept 3 enedioate decarboxylation
   H+ + 5-Carboxy-2-oxohept-3-enedioate => CO2 + 2-Hydroxyhepta-2-4-dienedioate  (cytosol)
   Genes: WP_054736693.1

5. 2hh24dd hydratase
   H2O + 2-Hydroxyhepta-2-4-dienedioate => 4-Hydroxy-2-ketopimelate  (cytosol)

6. 4h2kpi Lyase, EC 4.1.2.52
   4-Hydroxy-2-ketopimelate => Pyruvate + Succinic semialdehyde  (cytosol)